Solute transport > carrier-mediated transport > APC superfamily > APC family > cationic amino acid transporter (CAT)
Oryza sativa ssp. indica, MapMan bin assignment (PLAZA 5.0)

Identifier: 24.2.3.5.2
Parent bin: Solute transport > carrier-mediated transport > APC superfamily > APC family

Genes assigned to this bin (9):
OsR498G0204446300.01, OsR498G0306643800.01, OsR498G0306693800.01, OsR498G0409009600.01, OsR498G1018782800.01, OsR498G1119440500.01, OsR498G1220972100.01, OsR498G1222096200.01, OsR498G1222137200.01
